Pathway: Basal transcription factors - Anaerobacillus isosaccharinicus
KEGG pathway aia03022
Organism: Anaerobacillus isosaccharinicus (Prokaryotes > Bacteria > Bacilli > Anaerobacillus)
Derived from the reference map by orthology, which does not show that the pathway is active here.
Class: Genetic Information Processing > Transcription

[Genes]
AWH56_016655: DNA repair helicase XPB [K10843; EC 5.6.2.4]
AWH56_021235: ATP-dependent DNA helicase [K10844; EC 5.6.2.3]
